Motor proteins - Stegodyphus dumicola
KEGG pathway sdm04814
Organism: Stegodyphus dumicola (Eukaryotes > Animals > other Arthropods > Chelicerates)
Projected from a reference pathway through KEGG orthologs, so not all of it need apply to this organism.
Class: Cellular Processes > Cell motility

Genes:
* btv (118195261): LOW QUALITY PROTEIN: cytoplasmic dynein 2 heavy chain 1-like [K10414]
* LOC118193998 (118193998): cytoplasmic dynein 1 intermediate chain 2-like [K10415]
* Dlic (118188049): cytoplasmic dynein 1 light intermediate chain 2-like isoform X1 [K10416]
* 118185178: cytoplasmic dynein 1 light intermediate chain 1-like isoform X1 [K10416]
* 118179562: cytoplasmic dynein 2 light intermediate chain 1-like [K10417]
* 118191968: dynein light chain 1, cytoplasmic [K10418]
* LOC118183018 (118183018): dynein light chain roadblock-type 1-like [K10419]
* LOC118183364 (118183364): dynein light chain roadblock-type 2-like [K10419]
* Dlc90F (118189515): dynein light chain Tctex-type 1-like [K10420]
* 118202946: dynein light chain Tctex-type 1-like [K10420]
* LOC118179769 (118179769): dynein light chain Tctex-type 1-like [K10420]
* Dhc93AB (118181691): LOW QUALITY PROTEIN: dynein beta chain, ciliary-like [K10408]
* LOC118183862 (118183862): dynein heavy chain 7, axonemal-like [K10408]
* LOC118184242 (118184242): dynein heavy chain 8, axonemal-like isoform X1 [K10408]
* Dhc36C (118185965): dynein heavy chain 7, axonemal-like [K10408]
* 118189563: dynein intermediate chain 2, ciliary-like [K10409]
* 118204275: dynein intermediate chain 1, axonemal-like [K10409]
* 118192877: dynein intermediate chain 1, axonemal-like isoform X1 [K10409]
* 118203014: dynein intermediate chain 3, ciliary-like [K11143]
* 118182230: dynein intermediate chain 2, axonemal-like isoform X1 [K11143]
* LOC118182467 (118182467): WD repeat-containing protein 63-like isoform X1 [K24722]
* LOC118193678 (118193678): WD repeat-containing protein 78-like [K24723]
* 118189322: 33 kDa inner dynein arm light chain, axonemal-like [K10410]
* 118201378: putative inner dynein arm light chain, axonemal [K10410]
* 118187088: axonemal dynein light intermediate polypeptide 1-like [K10410]
* LOC118189678 (118189678): dynein light chain 1, axonemal-like [K10411]
* 118187091: dynein light chain 4, axonemal-like isoform X1 [K10412]
* 118191916: dynactin subunit 1-like [K04648]
* 118181265: CAP-Gly domain-containing linker protein 1-like [K04648]
* 118181466: dynactin subunit 1-like [K04648]
* DCTN2-p50 (118198521): dynactin subunit 2-A-like [K10424]
* 118183521: dynactin subunit 3-like [K10425]
* DCTN4-p62 (118194158): dynactin subunit 4-like [K10426]
* DCTN5-p25 (118198721): dynactin subunit 5-like [K10427]
* DCTN6-p27 (118200581): dynactin subunit 6-like [K10428]
* Arp1 (118201479): alpha-centractin [K16575]
* Arp10 (118181230): actin-related protein 10-like isoform X1 [K16576]
* 118201176: F-actin-capping protein subunit alpha-like [K10364]
* cpa (118193673): LOW QUALITY PROTEIN: F-actin-capping protein subunit alpha-like [K10364]
* cpb (118181741): F-actin-capping protein subunit beta [K10365]
* 118193848: bicaudal D-related protein homolog [K16756]
* 118187188: bicaudal D-related protein homolog [K16756]
* hook (118186355): protein Hook homolog 3-like [K16536]
* 118189599: tubulin alpha chain, testis-specific [K07374]
* 118203592: tubulin alpha-1A chain-like [K07374]
* 118205603: tubulin alpha-8 chain-like [K07374]
* 118183626: tubulin alpha-1C chain-like [K07374]
* 118198207: tubulin alpha chain, testis-specific-like [K07374]
* 118199361: tubulin alpha chain, testis-specific-like [K07374]
* LOC118204130 (118204130): tubulin beta chain-like [K07375]
* LOC118180906 (118180906): tubulin beta chain-like [K07375]
* LOC118183047 (118183047): tubulin beta chain-like [K07375]
* LOC118183971 (118183971): tubulin beta chain [K07375]
* LOC118186168 (118186168): tubulin beta-4B chain [K07375]
* LOC118181813 (118181813): tubulin gamma-1 chain [K10389]
* 118195769: tubulin delta chain-like [K10390]
* 118183363: tubulin epsilon chain-like [K10391]
* 118179524: kinesin heavy chain-like isoform X1 [K10396; EC 5.6.1.3]
* 118193548: kinesin heavy chain-like isoform X1 [K10396; EC 5.6.1.3]
* Klc (118187563): LOW QUALITY PROTEIN: kinesin light chain-like [K10407]
* Klp64D (118192744): kinesin-like protein KIF3A [K10394]
* 118199433: kinesin-like protein KIF3B [K20196]
* Kap3 (118187157): kinesin-associated protein 3-like [K25388]
* Kif3C (118182954): kinesin-like protein KIF17 isoform X1 [K20198]
* unc-104 (118186136): kinesin-like protein unc-104 isoform X1 [K10392]
* Khc-73 (118183999): kinesin-like protein KIF13A isoform X1 [K17914]
* LOC118200349 (118200349): kinesin-like protein KIF21A [K24185]
* LOC118197042 (118197042): kinesin-like protein KIF21A isoform X1 [K24185]
* 118189241: kinesin-like protein KIF11 isoform X1 [K10398]
* 118182545: kinesin-like protein KIF11 [K10398]
* 118196141: kinesin-like protein KIF11 [K10398]
* 118182618: kinesin-like protein KIF20B [K10402]
* 118182814: protein MLP1-like [K10402]
* 118192678: kinesin-like protein KIF23 [K17387]
* LOC118205274 (118205274): kinesin-like protein KIF19 isoform X1 [K26157]
* 118197238: uncharacterized protein LOC118197238 [K10404]
* 118186705: kinesin-like protein KIF26B [K10404]
* Klp10A (118190190): kinesin-like protein KIF2A [K10393]
* 118200183: unconventional myosin-Ie-like [K10356]
* Myo95E (118180855): unconventional myosin-Ia-like [K10356]
* Myo61F (118182016): unconventional myosin-Ic-like [K10356]
* Myo31DF (118195208): unconventional myosin-Id-like [K10356]
* ninaC (118183686): neither inactivation nor afterpotential protein C-like [K08834; EC 2.7.11.1]
* didum (118192656): LOW QUALITY PROTEIN: unconventional myosin-Vb-like [K10357]
* jar (118182947): unconventional myosin-VI-like [K10358]
* ck (118183762): myosin-VIIa-like [K10359]
* Myo10A (118194699): unconventional myosin-XV-like [K10361]
* 118194387: uncharacterized protein LOC118194387 isoform X1 [K10362]
* Mhcl (118198885): unconventional myosin-XVIIIa-like isoform X1 [K10362]
* 118203462: myosin heavy chain, muscle-like isoform X1 [K17751]
* 118181275: myosin heavy chain, muscle-like isoform X1 [K17751]
* 118201055: myosin heavy chain, non-muscle-like [K10352]
* 118185946: myosin heavy chain, non-muscle-like [K10352]
* Mlc-c (118194051): myosin-2 essential light chain-like [K12751]
* 118204088: myosin regulatory light chain 12A-like [K12755]
* LOC118194817 (118194817): myosin regulatory light chain sqh-like [K12757]
* LOC118185826 (118185826): myosin regulatory light chain sqh-like [K12757]
* 118193407: LOW QUALITY PROTEIN: actin, clone 403-like [K05692]
* 118189427: actin-like [K10355]
* 118201296: troponin T-like [K12046]
* 118195275: troponin T-like isoform X1 [K12046]
* 118202739: tropomyosin-like isoform X1 [K10373]
* 118203126: tropomyosin-like isoform X1 [K10373]
